External stimuli response > multi-stress > regulatory protein (TSPO)
Cenchrus purpureus, MapMan bin assignment (PLAZA 5.0)

Identifier: 26.12.1
Parent bin: External stimuli response > multi-stress

Genes assigned to this bin (2):
- GWHGAORA039348
- GWHGAORA039386
